Organism: Sphingomonas xinjiangensis. Proteins placed by automatic annotation (unreviewed entries).

Member: glycine hydroxymethyltransferase (EC 2.1.2.1); D-alanine 2-hydroxymethyltransferase (EC 2.1.2.7). Genes: glyA (FHT02_002837, A0A840YQV0)
  (6R)-5,10-methylene-5,6,7,8-tetrahydrofolate + glycine + H2O = (6S)-5,6,7,8-tetrahydrofolate + L-serine [RHEA:15481]
  (6R)-5,10-methylene-5,6,7,8-tetrahydrofolate + D-alanine + H2O = 2-methylserine + (6S)-5,6,7,8-tetrahydrofolate [RHEA:10064]
Member: methylenetetrahydrofolate reductase (NADH) (EC 1.5.1.54); methylenetetrahydrofolate reductase [NAD(P)H] (EC 1.5.1.20). Genes: FHT02_001581 (A0A840YQD4)
  (6S)-5-methyl-5,6,7,8-tetrahydrofolate + NAD(+) = (6R)-5,10-methylene-5,6,7,8-tetrahydrofolate + NADH + H(+) [RHEA:19821]
Member: methenyltetrahydrofolate cyclohydrolase (EC 3.5.4.9); methylenetetrahydrofolate dehydrogenase (NADP(+)) (EC 1.5.1.5). Genes: folD (FHT02_002628, A0A840YEY9)
  (6R)-5,10-methenyltetrahydrofolate + H2O = (6R)-10-formyltetrahydrofolate + H(+) [RHEA:23700]
  (6R)-5,10-methylene-5,6,7,8-tetrahydrofolate + NADP(+) = (6R)-5,10-methenyltetrahydrofolate + NADPH [RHEA:22812]

Pathway: tetrahydrofolate interconversion (one-carbon metabolism) in Sphingomonas xinjiangensis.
